Pathway: Chloroalkane and chloroalkene degradation - Oceaniradius stylonematis
KEGG pathway ost00625
Organism: Oceaniradius stylonematis (Prokaryotes > Bacteria > Alphaproteobacteria > Oceaniradius)
The steps and any description are KEGG's general ones. This genome's genes are matched to them by orthology.
Class: Metabolism > Xenobiotics biodegradation and metabolism

[Reactions]
- Chloroacetaldehyde => Chloroacetic acid. Chloroacetaldehyde + NAD+ + H2O <=> Chloroacetic acid + NADH + H+ (R05286, EC 1.2.1.3). Catalysed by aldehyde dehydrogenase (NAD+): ABWH87_00615, ABWH87_02200, ABWH87_02880, ABWH87_03175, ABWH87_14710.
- Chloroacetic acid => Glycolate. Chloroacetic acid + H2O <=> Glycolate + Hydrochloric acid (R05287, EC 3.8.1.2, 3.8.1.3). Catalysed by 2-haloacid dehalogenase: ABWH87_04190, ABWH87_11705; haloacetate dehalogenase: ABWH87_04070.
- trans-3-Chloro-2-propene-1-ol => trans-3-Chloroallyl aldehyde. trans-3-Chloro-2-propene-1-ol + NAD+ <=> trans-3-Chloroallyl aldehyde + NADH + H+ (R05233, EC 1.1.1.1). Catalysed by S-(hydroxymethyl)glutathione dehydrogenase / alcohol dehydrogenase: ABWH87_04535.
- trans-3-Chloroallyl aldehyde => trans-3-Chloroacrylic acid. trans-3-Chloroallyl aldehyde + H2O <=> trans-3-Chloroacrylic acid + 2 H+ (R05237, EC 1.2.1.3). Catalysed by aldehyde dehydrogenase (NAD+): ABWH87_00615, ABWH87_02200, ABWH87_02880, ABWH87_03175, ABWH87_14710.
- cis-3-Chloro-2-propene-1-ol => cis-3-Chloroallyl aldehyde. cis-3-Chloro-2-propene-1-ol + NAD+ <=> cis-3-Chloroallyl aldehyde + NADH + H+ (R05234, EC 1.1.1.1). Catalysed by S-(hydroxymethyl)glutathione dehydrogenase / alcohol dehydrogenase: ABWH87_04535.
- cis-3-Chloroallyl aldehyde => cis-3-Chloroacrylic acid. cis-3-Chloroallyl aldehyde + H2O <=> cis-3-Chloroacrylic acid + 2 H+ (R05238, EC 1.2.1.3). Catalysed by aldehyde dehydrogenase (NAD+): ABWH87_00615, ABWH87_02200, ABWH87_02880, ABWH87_03175, ABWH87_14710.

[Other genes on the map]
- ABWH87_03745
- ABWH87_04545
- ABWH87_11380
